AGORA2 Lactobacillus rhamnosus ERR1203919: Nucleotide interconversion
Organism: Lactobacillus rhamnosus ERR1203919
55 reactions and 27 genes.
Reactions are grouped by the subsystem they have in other AGORA2 strains.

- 2,3-cyclic UMP(1-) + H2O -> 3-UMP(2-) + H+ in the cytoplasm. 2,3-Cyclic UMP 3-nucleotidohydrolase (EC 3.1.4.16), encoded by ERR1203919.contigs.RAST.CDS.2277.
- 2,3-Cyclic CMP + H2O -> 3-cmp + H+ in the cytoplasm. 2,3-Cyclic CMP 3-nucleotidohydrolase (EC 3.1.4.16), encoded by ERR1203919.contigs.RAST.CDS.2277.
- 2,3-Cyclic AMP + H2O -> 3-AMP(2-) + H+ in the cytoplasm. 2,3-Cyclic AMP 3-nucleotidohydrolase (EC 3.1.4.16), encoded by ERR1203919.contigs.RAST.CDS.2277.
- 2,3-Cyclic GMP + H2O -> 3-GMP + H+ in the cytoplasm. 2,3-Cyclic GMP 3-nucleotidohydrolase (EC 3.1.4.16), encoded by ERR1203919.contigs.RAST.CDS.2277.
- AMP + ATP <-> 2 ADP in the cytoplasm. Adenylate Kinase (EC 2.7.4.3), encoded by ERR1203919.contigs.RAST.CDS.1030.
- AMP + triphosphate(5-) <-> ADP + Diphosphate in the cytoplasm. adenylate kinase (Inorganic triphosphate) (EC 2.7.4.3), encoded by ERR1203919.contigs.RAST.CDS.1030.
- ATP -> 3,5-cyclic AMP(1-) + Diphosphate in the cytoplasm. Adenylate Cyclase (EC 4.6.1.1), encoded by ERR1203919.contigs.RAST.CDS.1800 or ERR1203919.contigs.RAST.CDS.1800.
- ADPribose + H2O -> AMP + 2 H+ + alpha-D-Ribose 5-phosphate in the cytoplasm. ADPribose Diphosphatase (EC 3.6.1.13), encoded by ERR1203919.contigs.RAST.CDS.2207 or ERR1203919.contigs.RAST.CDS.2356.
- H2O + adenosine 3,5-bismonophosphate(4-) -> AMP + phosphate in the cytoplasm. 3, 5-Bisphosphate Nucleotidase (EC 3.1.3.7, 3.1.3.97), no gene assigned.
- ATP + Cytidine -> ADP + CMP + H+ in the cytoplasm. ATPcytidine 5-Phosphotransferase (EC 2.7.1.213, 2.7.1.48), encoded by ERR1203919.contigs.RAST.CDS.1496.
- Cytidine + GTP -> CMP + GDP + H+ in the cytoplasm. cytidine kinase (GTP) (EC 2.7.1.213, 2.7.1.48), encoded by ERR1203919.contigs.RAST.CDS.1496.
- ATP + CMP <-> ADP + CDP in the cytoplasm. Cytidylate Kinase (CMP) (EC 2.7.4.14, 2.7.4.25), encoded by ERR1203919.contigs.RAST.CDS.2295.
- ATP + CDP <-> ADP + CTP in the cytoplasm. Nucleoside-Diphosphate Kinase (ATP:CDP) (EC 2.7.4.6), encoded by ERR1203919.contigs.RAST.CDS.281.
- CTP + Reduced thioredoxin -> dCTP + H2O + Oxidized thioredoxin in the cytoplasm. ribonucleoside-triphosphate reductase (CTP) (EC 1.17.4.2), encoded by ERR1203919.contigs.RAST.CDS.616.
- ATP + dCDP <-> ADP + dCTP in the cytoplasm. Nucleoside-Diphosphate Kinase (ATP:dCDP) (EC 2.7.4.6), encoded by ERR1203919.contigs.RAST.CDS.281.
- CDP + Reduced thioredoxin -> dCDP + H2O + Oxidized thioredoxin in the cytoplasm. Ribonucleoside-Diphosphate Reductase (CDP) (EC 1.17.4.1), encoded by ERR1203919.contigs.RAST.CDS.291 and ERR1203919.contigs.RAST.CDS.2385 and ERR1203919.contigs.RAST.CDS.2384.
- ATP + dCMP <-> ADP + dCDP in the cytoplasm. Cytidylate Kinase (dCMP) (EC 2.7.4.13, 2.7.4.14, 2.7.4.25), encoded by ERR1203919.contigs.RAST.CDS.2295.
- 2-deoxyadenosine + H2O + H+ -> Deoxyinosine + Ammonium in the cytoplasm. Deoxyadenosine Deaminase (EC 3.5.4.4), encoded by ERR1203919.contigs.RAST.CDS.462.
- ATP + 2-deoxyadenosine -> ADP + dAMP(2-) + H+ in the cytoplasm. Deoxyadenosine Kinase (EC 2.7.1.145, 2.7.1.74, 2.7.1.76), encoded by ERR1203919.contigs.RAST.CDS.2132 and ERR1203919.contigs.RAST.CDS.2132.
- ATP + dAMP(2-) <-> ADP + dADP in the cytoplasm. ATP:AMP Phosphotransferase Ec:2.7.4.11, encoded by ERR1203919.contigs.RAST.CDS.1030.
- dATP + GMP <-> dADP + GDP in the cytoplasm. guanylate kinase (GMPdATP) (EC 2.7.4.8), encoded by ERR1203919.contigs.RAST.CDS.1457 or ERR1203919.contigs.RAST.CDS.860.
- ATP + dADP <-> ADP + dATP in the cytoplasm. Nucleoside-Diphosphate Kinase (ATP:dADP) (EC 2.7.4.6), encoded by ERR1203919.contigs.RAST.CDS.281.
- ATP + Deoxyuridine -> ADP + dUMP + H+ in the cytoplasm. Deoxyuridine Kinase (ATP:Deoxyuridine) (EC 2.7.1.145, 2.7.1.21), encoded by ERR1203919.contigs.RAST.CDS.2076.
- dUMP + 5,10-Methylenetetrahydrofolate -> 7,8-Dihydrofolate + dTMP in the cytoplasm. Thymidylate Synthase (EC 2.1.1.45), encoded by ERR1203919.contigs.RAST.CDS.2304.
- ATP + dTMP -> ADP + dTDP in the cytoplasm. DTMP Kinase (EC 2.7.4.12, 2.7.4.13, 2.7.4.9), encoded by ERR1203919.contigs.RAST.CDS.515.
- ATP + dTDP <-> ADP + dTTP in the cytoplasm. Nucleoside-Diphosphate Kinase (ATP:dTDP) (EC 2.7.4.6), encoded by ERR1203919.contigs.RAST.CDS.281.
- Deoxyuridine + phosphate <-> 2-Deoxy-D-ribose 1-phosphate + uracil in the cytoplasm. Deoxyuridine Phosphorylase (EC 2.4.2.1, 2.4.2.2, 2.4.2.3, 2.4.2.4), encoded by ERR1203919.contigs.RAST.CDS.2965 or ERR1203919.contigs.RAST.CDS.461.
- Guanosine + H2O -> Guanine + D-ribose in the cytoplasm. Guanosine ribohydrolase (EC 3.2.2.1), encoded by ERR1203919.contigs.RAST.CDS.2874.
- H2O + Inosine -> Hypoxanthine + D-ribose in the cytoplasm. Inosine hydrolase (EC 3.2.2.8), encoded by ERR1203919.contigs.RAST.CDS.2874.
- ATP + GDP <-> ADP + GTP in the cytoplasm. Nucleoside-Diphosphate Kinase (ATP:GDP) (EC 2.7.4.6), encoded by ERR1203919.contigs.RAST.CDS.281.
- ATP + UDP <-> ADP + UTP in the cytoplasm. Nucleoside-Diphosphate Kinase (ATP:UDP) (EC 2.7.4.6), encoded by ERR1203919.contigs.RAST.CDS.281.
- ATP + Ammonium + UTP -> ADP + CTP + 2 H+ + phosphate in the cytoplasm. CTP Synthase (NH3) (EC 6.3.4.2), encoded by ERR1203919.contigs.RAST.CDS.1986.
- Cytidine + UTP -> CMP + H+ + UDP in the cytoplasm. UTPcytidine 5-phosphotransferase (EC 2.7.1.48), encoded by ERR1203919.contigs.RAST.CDS.1496.
- Reduced thioredoxin + UTP -> dUTP + H2O + Oxidized thioredoxin in the cytoplasm. ribonucleoside-triphosphate reductase (UTP) (EC 1.17.4.2), encoded by ERR1203919.contigs.RAST.CDS.616.
- ATP + dUDP <-> ADP + dUTP in the cytoplasm. Nucleoside-Diphosphate Kinase (ATP:dUDP) (EC 2.7.4.6), encoded by ERR1203919.contigs.RAST.CDS.281.
- Adenosine + phosphate <-> Adenine + alpha-D-Ribose 1-phosphate in the cytoplasm. Purine-Nucleoside Phosphorylase (Adenosine) (EC 2.4.2.1), encoded by ERR1203919.contigs.RAST.CDS.2965.
- phosphate + xanthosine <-> alpha-D-Ribose 1-phosphate + Xanthine in the cytoplasm. Purine-Nucleoside Phosphorylase (Xanthosine) (EC 2.4.2.-, 2.4.2.1), encoded by ERR1203919.contigs.RAST.CDS.2965.
- ADP + Reduced thioredoxin -> dADP + H2O + Oxidized thioredoxin in the cytoplasm. Ribonucleoside-Diphosphate Reductase (ADP) (EC 1.17.4.1), encoded by ERR1203919.contigs.RAST.CDS.2385 and ERR1203919.contigs.RAST.CDS.291 and ERR1203919.contigs.RAST.CDS.2384.
- GDP + Reduced thioredoxin -> dGDP + H2O + Oxidized thioredoxin in the cytoplasm. Ribonucleoside-Diphosphate Reductase (GDP) (EC 1.17.4.1), encoded by ERR1203919.contigs.RAST.CDS.2384 and ERR1203919.contigs.RAST.CDS.2385 and ERR1203919.contigs.RAST.CDS.291.
- ATP + dGMP <-> ADP + dGDP in the cytoplasm. Deoxyguanylate Kinase (dGMP:ATP) (EC 2.7.4.12, 2.7.4.13, 2.7.4.8), encoded by ERR1203919.contigs.RAST.CDS.1457 or ERR1203919.contigs.RAST.CDS.860.
- ATP + dGDP <-> ADP + dGTP in the cytoplasm. Nucleoside-Diphosphate Kinase (ATP:dGDP) (EC 2.7.4.6), encoded by ERR1203919.contigs.RAST.CDS.281.
- Reduced thioredoxin + UDP -> dUDP + H2O + Oxidized thioredoxin in the cytoplasm. Ribonucleoside-Diphosphate Reductase (UDP) (EC 1.17.4.1), encoded by ERR1203919.contigs.RAST.CDS.291 and ERR1203919.contigs.RAST.CDS.2385 and ERR1203919.contigs.RAST.CDS.2384.
- ATP + Reduced thioredoxin -> dATP + H2O + Oxidized thioredoxin in the cytoplasm. ribonucleoside-triphosphate reductase (ATP) (EC 1.17.4.2), encoded by ERR1203919.contigs.RAST.CDS.616.
- GTP + Reduced thioredoxin -> dGTP + H2O + Oxidized thioredoxin in the cytoplasm. ribonucleoside-triphosphate reductase (GTP) (EC 1.17.4.2), encoded by ERR1203919.contigs.RAST.CDS.616.
- ATP + Thymidine -> ADP + dTMP + H+ in the cytoplasm. Thymidine Kinase (ATP:Thymidine) (EC 2.7.1.145, 2.7.1.21), encoded by ERR1203919.contigs.RAST.CDS.2076.
- ATP + UMP -> ADP + UDP in the cytoplasm. uridylate kinase (UMP) (EC 2.7.4.22), no gene assigned.
- H2O + xanthosine -> D-ribose + Xanthine in the cytoplasm. Xanthosine hydrolase (EC 3.2.2.8), encoded by ERR1203919.contigs.RAST.CDS.2874.
- ATP + Deoxyguanosine -> ADP + dGMP + H+ in the cytoplasm. ATP:Deoxyguanosine 5-Phosphotransferase (EC 2.7.1.113), encoded by ERR1203919.contigs.RAST.CDS.2132 and ERR1203919.contigs.RAST.CDS.2132.
- L-aspartate + GTP + IMP -> N6-(1,2-Dicarboxyethyl)-AMP + GDP + 2 H+ + phosphate in the cytoplasm. Adenylosuccinate Synthase (EC 6.3.4.4), encoded by ERR1203919.contigs.RAST.CDS.607.
- Cytidine + ITP(3-) -> CMP + H+ + IDP(3-) in the cytoplasm. ITPcytidine 5-phosphotransferase (EC 2.7.4.14), encoded by ERR1203919.contigs.RAST.CDS.2295.
- ATP + IDP(3-) <-> ADP + ITP(3-) in the cytoplasm. Nucleoside-Diphosphate Kinase (ATP:IDP) (EC 2.7.4.6), encoded by ERR1203919.contigs.RAST.CDS.281.
- ATP + GMP <-> ADP + GDP in the cytoplasm. Guanylate Kinase (GMP:ATP) (EC 2.7.4.8), encoded by ERR1203919.contigs.RAST.CDS.860 or ERR1203919.contigs.RAST.CDS.1457.
- GMP + 2 H+ + NADPH -> IMP + NADP+ + Ammonium in the cytoplasm. GMP Reductase (EC 1.7.1.7), encoded by ERR1203919.contigs.RAST.CDS.1790.
- H2O + IMP + NAD+ -> H+ + NADH + Xanthosine 5-phosphate in the cytoplasm. IMP Dehydrogenase (EC 1.1.1.205), encoded by ERR1203919.contigs.RAST.CDS.716.
- ATP + L-glutamine + H2O + Xanthosine 5-phosphate -> AMP + L-glutamate + GMP + 2 H+ + Diphosphate in the cytoplasm. GMP Synthase (EC 6.3.5.2), encoded by ERR1203919.contigs.RAST.CDS.477.